Coenzyme F420 biosynthesis in marine gamma proteobacterium HTCC2143

Class: Cofactor biosynthesis. Proteins placed by automatic annotation (unreviewed entries).

Member: 3-phospho-D-glycerate guanylyltransferase (EC 2.7.7.106). Genes: fbiD (GP2143_08294, A0YCL6)
  (2R)-3-phosphoglycerate + GTP + H(+) = 3-[(R)-glyceryl]-diphospho-5'-guanosine + diphosphate [RHEA:63440]
